A KEGG organism pathway
Organism: Candidatus Nitrososphaera gargensis (Prokaryotes > Archaea > Nitrososphaerota > Nitrososphaera)
Genes are placed on KEGG's reference pathway by orthology. The organism may not use every step.

Genes
secY (Ngar_c02020): preprotein translocase subunit SecY [K10956]
Ngar_c06000: dolichyl-diphosphooligosaccharide--protein glycotransferase [K07151; EC 2.4.99.18]
cdc48 (Ngar_c02250): AAA family ATPase, CDC48 subfamily [K13525]
Ngar_c05340: AAA family ATPase, CDC48 subfamily [K13525]
Ngar_c30580: AAA family ATPase, CDC48 subfamily [K13525]
Ngar_c30810: AAA family ATPase, CDC48 subfamily protein [K13525]
Ngar_c31680: AAA family ATPase, CDC48 subfamily [K13525]
hsp20 (Ngar_c05330): heat-shock protein Hsp22 [K13993]
hsp20 (Ngar_c18240): heat shock protein Hsp20 [K13993]
hsp22 (Ngar_c20480): heat-shock protein Hsp22 [K13993]
hsp20 (Ngar_c25810): putative heat shock protein Hsp20 [K13993]
hsp21 (Ngar_c26370): heat-shock protein Hsp21 [K13993]
hsp20 (Ngar_c30330): putative heat shock protein Hsp20 [K13993]
hsp20 (Ngar_c30690): putative heat shock protein Hsp20 [K13993]
Ngar_c34490: HSP20-like chaperone [K13993]
eif2a (Ngar_c17950): translation initiation factor 2, subunit alpha [K03237]

This pathway is Protein processing in endoplasmic reticulum - Candidatus Nitrososphaera gargensis.
KEGG pathway nga04141
Class: Genetic Information Processing > Folding, sorting and degradation
